Photosynthesis > photophosphorylation > photosystem II > photosynthetic acclimation > non-photochemical quenching (NPQ) > qH-type antenna quenching
Triticum aestivum, MapMan bin assignment (PLAZA 5.0)

Identifier: 1.1.1.5.3.2
Parent bin: Photosynthesis > photophosphorylation > photosystem II > photosynthetic acclimation > non-photochemical quenching (NPQ)
Child terms with annotated genes: Photosynthesis > photophosphorylation > photosystem II > photosynthetic acclimation > non-photochemical quenching (NPQ) > qH-type antenna quenching > NPQ-regulatory lipocalin (LCNP) (3); Photosynthesis > photophosphorylation > photosystem II > photosynthetic acclimation > non-photochemical quenching (NPQ) > qH-type antenna quenching > NPQ-regulatory protein (SOQ1) (2); Photosynthesis > photophosphorylation > photosystem II > photosynthetic acclimation > non-photochemical quenching (NPQ) > qH-type antenna quenching > NPQ-regulatory protein (ROQH1) (4)

Photosynthesis > photophosphorylation > photosystem II > photosynthetic acclimation > non-photochemical quenching (NPQ) > qH-type antenna quenching > NPQ-regulatory lipocalin (LCNP) (3):
LOC123054660 LOC123190508 LOC123046808

Photosynthesis > photophosphorylation > photosystem II > photosynthetic acclimation > non-photochemical quenching (NPQ) > qH-type antenna quenching > NPQ-regulatory protein (SOQ1) (2):
- LOC123097659 (protein SUPPRESSOR OF QUENCHING 1, chloroplastic)
- LOC123085684 (protein SUPPRESSOR OF QUENCHING 1, chloroplastic)

Photosynthesis > photophosphorylation > photosystem II > photosynthetic acclimation > non-photochemical quenching (NPQ) > qH-type antenna quenching > NPQ-regulatory protein (ROQH1) (4):
LOC123086408 LOC123096540 LOC123097471 LOC123135873
